EMBL GEMs Stenoxybacter acetivorans DSM 19021: genome-scale metabolic model of Stenoxybacter acetivorans DSM 19021
Built automatically with CarveMe from the RefSeq genome (Machado et al. 2018, PMID 30192979).

The model has 1449 reactions, 1078 metabolites and 558 genes. Metabolites by compartment: cytosol 752, periplasm 195, extracellular space 131.
The model file names no subsystems; reactions are grouped by the subsystem or pathway that their identifiers have in BiGG, VMH, KEGG or MetaCyc, so a group may be only a fragment of its pathway.

Subsystems (reactions, genes):
- Glycerophospholipid metabolism: 167, 19
- Exchange and demand reactions: 133, 0
- Transport, Inner Membrane: 125, 49
- Cofactor and Prosthetic Group Biosynthesis: 122, 105
- Cell Envelope Biosynthesis: 117, 35
- Nucleotide Salvage Pathway: 69, 32
- Transport, Outer Membrane Porin: 62, 2
- Transport: 51, 39
- Membrane Lipid Metabolism: 39, 22
- Arginine and proline metabolism: 37, 26
- Inorganic Ion Transport and Metabolism: 32, 21
- Alternate Carbon Metabolism: 31, 19
- Murein Recycling: 30, 18
- Transport, extracellular: 29, 12
- Methionine Metabolism: 22, 10
- Purine and Pyrimidine Biosynthesis: 21, 18
- Tyrosine, Tryptophan, and Phenylalanine Metabolism: 21, 19
- Lipopolysaccharide Biosynthesis / Recycling: 21, 14
- Valine, leucine, and isoleucine metabolism: 17, 12
- Transport, Outer Membrane: 17, 2
- Glycolysis / Gluconeogenesis: 16, 15
- Oxidative Phosphorylation: 15, 12
- PHAs Metabolism: 14, 1
- Cysteine Metabolism: 12, 18
- Threonine and Lysine Metabolism: 12, 13
- Murein Biosynthesis: 12, 7
- Histidine metabolism: 10, 11
- Reactions with no subsystem: 10, 7
- Folate Metabolism: 10, 10
- Citric Acid Cycle: 9, 8
- Pyruvate metabolism: 8, 5
- Lysine metabolism: 8, 6
- Glycine and Serine Metabolism: 8, 7
- Alanine and Aspartate Metabolism: 7, 6
- Lipids: 6, 3
- Vitamins and Cofactor Biosynthesis: 6, 4
- Pentose phosphate pathway: 6, 5
- Sulfur metabolism: 5, 4
- Energy Metabolism: 5, 3
- Fatty Acid Metabolism: 5, 0
- Glutamate metabolism: 5, 7
- Anaplerotic Reactions: 5, 6
- 4 hydroxyphenylacetate catabolism: 4, 2
- Aromatic Compound degradation: 4, 0
- Valine, leucine and isoleucine degradation: 4, 4
- Nitrogen metabolism: 4, 2
- Methylglyoxal Metabolism: 3, 3
- Glycine, serine, alanine, and threonine metabolism: 3, 3
- Tyrosine metabolism: 2, 1
- Fatty Acid Degradation: 2, 2
- Nucleotides: 2, 2
- TCA cycle: 2, 2
- Carbohydrates and related molecules: 2, 1
- ATP-driven transport: 2, 3
- Purine metabolism: 2, 0
- Pyrimidine metabolism: 2, 2
- Folate biosynthesis: 2, 2
- Riboflavin metabolism: 2, 3
- Glyoxylate and dicarboxylate metabolism: 2, 1
- Fructose and mannose metabolism: 2, 2
- Amino acids and related molecules: 2, 1
- NAD Metabolism: 2, 1
- Biomass and maintenance functions: 2, 3
- Gluconeogenesis: 2, 1
- Respiration: 2, 2
- Pentose and glucuronate interconversions: 2, 1
- Aromatic Compounds Degradation, B Ketoadipate pathway: 1, 0
- Benzoate degradation: 1, 2
- 3PG transport: 1, 0
- Aminosugars metabolism: 1, 0
- Nucleotides and nucleic acids: 1, 0
- Purine metabolism (De novo): 1, 2
- Pyrimidine catabolism: 1, 2
- Redox Metabolism: 1, 0
- Phosphate and sulfur: 1, 0
- Membrane bioenergetics: 1, 1
- Glutathione metabolism: 1, 0
- Butanoate metabolism: 1, 1
- Nucleotide Metabolism: 1, 1
- Polyprenyl Metabolism: 1, 1
- Inositol phosphate metabolism: 1, 0
- Channel-type facilitator: 1, 1
- Other: 1, 0
- Amino Acid Metabolism: 1, 2
- Glyoxylate Metabolism: 1, 0
- Aromatic Acid Breakdown: 1, 0
- Vitamin B6 metabolism: 1, 2
- Pyridoxine Metabolism: 1, 1
- Secondary transporters: 1, 0
- Glycine, serine and threonine metabolism: 1, 1
- Alanine, aspartate and glutamate metabolism: 1, 1
- Oxidoreduction of electron transfer metabolites: 1, 1
- FUM transport: 1, 1
- Lipopolysaccharide biosynthesis: 1, 1
- Cofactor and Prosthetic Group Metabolism: 1, 2
- Thiamine metabolism: 1, 0
- Tryptophan metabolism: 1, 1
- UREA CYCLE: 1, 3
- Transport, ABC system: 1, 5
- Aromatic Compounds Degradation, Toluene Pathway: 1, 0

Biomass reaction Biomass reaction: 0.000215957 10-Formyltetrahydrofolate + 0.497466 L-Alanine + 0.000215957 S-Adenosyl-L-methionine + 0.286451 L-Arginine + 0.233442 L-Asparagine + 0.233442 L-Aspartate + 52.4155 ATP + 0.00504062 Calcium + 0.00504062 Chloride + 0.000557809 Coenzyme A + 9.68419e-05 Co2+ + 0.129292 CTP + 0.000686609 Cu2+ + 0.0886878 L-Cysteine + 0.0253397 DATP + 0.0261638 DCTP + 0.0261638 DGTP + 0.0253397 DTTP + 0.000215957 Flavin adenine dinucleotide oxidized + 0.00650293 Fe2+ + 0.00756142 Fe3+ + 0.254849 L-Glutamine + 0.254849 L-Glutamate + 0.59329 Glycine + 0.208303 GTP + 47.0666 H2O + 0.0917461 L-Histidine + 0.281354 L-Isoleucine + 0.189029 Potassium + 0.436303 L-Leucine + 0.332324 L-Lysine + 0.148832 L-Methionine + 0.00840103 Magnesium + 0.000215957 5,10-Methylenetetrahydrofolate + 0.000669178 Mn2+ + 9.68419e-05 Menaquinol 8 + 0.00177318 Nicotinamide adenine dinucleotide + 0.000432883 Nicotinamide adenine dinucleotide phosphate + 0.179414 L-Phenylalanine + 0.214074 L-Proline + 0.000215957 Pyridoxal 5'-phosphate + 0.000215957 Riboflavin + 0.208977 L-Serine + 0.004201 Sulfate + 0.000215957 5,6,7,8-Tetrahydrofolate + 0.000215957 Thiamine diphosphate + 0.245675 L-Threonine + 0.0550478 L-Tryptophan + 0.133541 L-Tyrosine + 0.0968419 Undecaprenyl-diphospho-N-acetylmuramoyl-(N-acetylglucosamine)-L-ala-D-glu-meso-2,6-diaminopimeloyl-D-ala-D-ala + 0.139553 UTP + 0.409798 L-Valine + 0.000330231 Zinc => 52.2462 ADP + 52.2462 H+ + 52.242 Phosphate + 0.749462 Diphosphate